Organism: Pelagirhabdus alkalitolerans. Proteins placed by automatic annotation (unreviewed entries).

Sub-pathway: 5-phospho-alpha-D-ribose 1-diphosphate from D-ribose 5-phosphate (route I)
Step 1 of 1: ribose-phosphate diphosphokinase (EC 2.7.6.1). Genes: prs (SAMN05421734_10766, A0A1G6L3E7), prs (SAMN05421734_11138, A0A1G6MJE7)
  D-ribose 5-phosphate + ATP = 5-phospho-alpha-D-ribose 1-diphosphate + AMP + H(+) [RHEA:15609]

Not placed at a step:
Member: phosphopentomutase (EC 5.4.2.7). Genes: deoB (SAMN05421734_105151, A0A1G6JVM7)
  alpha-D-ribose 1-phosphate = D-ribose 5-phosphate [RHEA:18793]
  2-deoxy-alpha-D-ribose 1-phosphate = 2-deoxy-D-ribose 5-phosphate [RHEA:27658]

Pathway: 5-phospho-alpha-D-ribose 1-diphosphate biosynthesis (metabolic intermediate biosynthesis) in Pelagirhabdus alkalitolerans.
